Organism: Serpula lacrymans var. lacrymans S7.3. Proteins placed by automatic annotation (unreviewed entries).

Other members. Genes: SERLA73DRAFT_189114 (F8QCV8)

Pathway: L-phenylalanine biosynthesis (amino-acid biosynthesis) in Serpula lacrymans var. lacrymans S7.3.
